Quorum sensing - Saccharomonospora xinjiangensis
KEGG pathway sacc02024
Organism: Saccharomonospora xinjiangensis (Prokaryotes > Bacteria > Actinomycetota > Saccharomonospora)
The steps and any description are KEGG's general ones. This genome's genes are matched to them by orthology.
Class: Cellular Processes > Cellular community - prokaryotes

Genes
trpE (EYD13_15390): Anthranilate synthase component 1 [K01657; EC 4.1.3.27]
aroG1 (EYD13_13825): Phospho-2-dehydro-3-deoxyheptonate aldolase, Phe-sensitive [K01626; EC 2.5.1.54]
aroG2 (EYD13_15330): Phospho-2-dehydro-3-deoxyheptonate aldolase AroG [K01626; EC 2.5.1.54]
kdpE (EYD13_19460): KDP operon transcriptional regulatory protein KdpE [K07667]
braC (EYD13_16080): Leucine-, isoleucine-, valine-, threonine-, and alanine-binding protein precursor [K01999]
lcfB1 (EYD13_01635): Long-chain-fatty-acid--CoA ligase [K01897; EC 6.2.1.3]
fadD (EYD13_03385): Long-chain-fatty-acid--CoA ligase [K01897; EC 6.2.1.3]
yhfT (EYD13_12065): putative acyl--CoA ligase YhfT [K01897; EC 6.2.1.3]
EYD13_13885: Long-chain-fatty-acid--CoA ligase FadD15 [K01897; EC 6.2.1.3]
vfr (EYD13_11625): Cyclic AMP receptor-like protein [K10914]
crp (EYD13_20020): cAMP receptor protein [K10914]
ribD1 (EYD13_08910): Riboflavin biosynthesis protein RibD [K11752; EC 3.5.4.26, 1.1.1.193]
dppA1 (EYD13_10585): Periplasmic dipeptide transport protein precursor [K02035]
dppA2 (EYD13_20250): Periplasmic dipeptide transport protein precursor [K02035]
dppB1 (EYD13_10590): Dipeptide transport system permease protein DppB [K02033]
dppB3 (EYD13_20245): Dipeptide transport system permease protein DppB [K02033]
oppC1 (EYD13_10595): Oligopeptide transport system permease protein OppC [K02034]
ddpC (EYD13_20240): putative D,D-dipeptide transport system permease protein DdpC [K02034]
gsiA1 (EYD13_10600): Glutathione import ATP-binding protein GsiA [K02031]
gsiA2 (EYD13_17265): Glutathione import ATP-binding protein GsiA [K02031]
oppD (EYD13_20235): Oligopeptide transport ATP-binding protein OppD [K02031]
oppF (EYD13_20230): Oligopeptide transport ATP-binding protein OppF [K02032]
yidC (EYD13_22010): Membrane protein insertase YidC [K03217]
EYD13_02100: preprotein translocase subunit SecE [K03073]
EYD13_09060: preprotein translocase subunit SecG [K03075]
EYD13_02375: preprotein translocase subunit SecY [K03076]
EYD13_08600: preprotein translocase subunit YajC [K03210]
EYD13_04055: preprotein translocase subunit SecA [K03070; EC 7.4.2.8]
EYD13_17145: preprotein translocase subunit SecA [K03070; EC 7.4.2.8]
ftsY (EYD13_05235): Signal recognition particle receptor FtsY [K03110]
ffh (EYD13_05290): Signal recognition particle protein [K03106; EC 3.6.5.4]
